Valine, leucine and isoleucine degradation in Effusibacillus pohliae DSM 22757
Subsystem of EMBL GEMs Effusibacillus pohliae DSM 22757, a genome-scale metabolic model of Effusibacillus pohliae DSM 22757. It holds 7 reactions and 9 genes.
The model file names no subsystems; reactions are grouped by the subsystem or pathway that their identifiers have in BiGG, VMH, KEGG or MetaCyc, so a group may be only a fragment of its pathway.

- H2O + 2-Methylprop-2-enoyl-CoA → (S)-3-Hydroxyisobutyryl-CoA in the cytosol. 3-hydroxyacyl-CoA dehydratase (3-hydroxyisobutyryl-CoA) (mitochondria) (EC 4.2.1.17), no gene assigned.
- H2O + Trans-2-Methylbut-2-enoyl-CoA ⇌ (S)-3-Hydroxy-2-methylbutyryl-CoA in the cytosol. 2 Methylprop 2 enoyl CoA  2 Methylbut 2 enoyl CoA (EC 4.2.1.17), encoded by WP_018130355.1 or WP_018131231.1.
- NAD+ + (S)-3-Hydroxy-2-methylbutyryl-CoA ⇌ H+ + NADH + 2-Methyl-3-acetoacetyl-CoA in the cytosol. 3 hydroxyacyl CoA dehydrogenase  2 Methylacetoacetyl CoA (EC 1.1.1.35), encoded by WP_018132301.1.
- CoA + 2-Methyl-3-acetoacetyl-CoA → Acetyl-CoA + Propanoyl-CoA in the cytosol. 2-Methylacetyl-CoA thiolase (EC 2.3.1.9), encoded by WP_018132302.1 or WP_018132971.1.
- 4-Methyl-2-oxopentanoate + CoA + NAD+ → CO2 + NADH + Isovaleryl-CoA in the cytosol. 2-oxoisovalerate dehydrogenase (acylating; 4-methyl-2-oxopentaoate) (EC 1.2.1.25), encoded by WP_018132816.1 and WP_018132817.1 and WP_018132819.1 and WP_083910606.1.
- 3-Methyl-2-oxobutanoate + CoA + NAD+ → CO2 + NADH + Isobutyryl-CoA in the cytosol. 2-oxoisovalerate dehydrogenase (acylating; 3-methyl-2-oxobutanoate) (EC 1.2.1.25), encoded by WP_018132816.1 and WP_018132817.1 and WP_018132819.1 and WP_083910606.1.
- (S)-3-Methyl-2-oxopentanoate + CoA + NAD+ → CO2 + NADH + 2-Methylbutanoyl-CoA in the cytosol. 2-oxoisovalerate dehydrogenase (acylating; 3-methyl-2-oxopentanoate) (EC 1.2.1.25), encoded by WP_018132816.1 and WP_018132817.1 and WP_018132819.1 and WP_083910606.1.

Genes: WP_018130355.1, WP_018131231.1, WP_018132301.1, WP_018132302.1, WP_018132971.1, WP_018132816.1, WP_018132817.1, WP_018132819.1, WP_083910606.1